L-lysine degradation via saccharopine pathway in Pelagibacterium halotolerans B2

Class: Amino-acid degradation. Proteins placed by automatic annotation (unreviewed entries).

Sub-pathway: glutaryl-CoA from L-lysine
Step 6 of 6: dihydrolipoyllysine-residue succinyltransferase (EC 2.3.1.61). Genes: KKY_3188 (G4R6B2)
  N(6)-[(R)-dihydrolipoyl]-L-lysyl-[protein] + succinyl-CoA = N(6)-[(R)-S(8)-succinyldihydrolipoyl]-L-lysyl-[protein] + CoA [RHEA:15213]
